Menaquinone biosynthesis in Vibrio qinghaiensis

Class: Quinol/quinone metabolism. Proteins placed by automatic annotation (unreviewed entries).

Sub-pathway: menaquinol from 1,4-dihydroxy-2-naphthoate
Step 1 of 2: 1,4-dihydroxy-2-naphthoate polyprenyltransferase (EC 2.5.1.74). Genes: menA (CCZ37_11890, A0A223N0F5)
  an all-trans-polyprenyl diphosphate + 1,4-dihydroxy-2-naphthoate + H(+) = a 2-demethylmenaquinol + CO2 + diphosphate [RHEA:26478]
Step 2 of 2: demethylmenaquinone methyltransferase (EC 2.1.1.163); 2-methoxy-6-polyprenyl-1,4-benzoquinol methylase (EC 2.1.1.201). Genes: ubiE (CCZ37_13020, A0A223N0U5)
  a 2-demethylmenaquinol + S-adenosyl-L-methionine = a menaquinol + S-adenosyl-L-homocysteine + H(+) [RHEA:42640]
  a 2-methoxy-6-(all-trans-polyprenyl)benzene-1,4-diol + S-adenosyl-L-methionine = a 5-methoxy-2-methyl-3-(all-trans-polyprenyl)benzene-1,4-diol + S-adenosyl-L-homocysteine + H(+) [RHEA:28286]

Not placed at a step:
Member: o-succinylbenzoate synthase (EC 4.2.1.113). Genes: menC (CCZ37_08585, A0A223MYK2)
  (1R,6R)-6-hydroxy-2-succinyl-cyclohexa-2,4-diene-1-carboxylate = 2-succinylbenzoate + H2O [RHEA:10196]
Member: isochorismate synthase (EC 5.4.4.2). Genes: menF (CCZ37_08605, A0A223MYK6)
  chorismate = isochorismate [RHEA:18985]
Member: 2-succinyl-5-enolpyruvyl-6-hydroxy-3-cyclohexene-1-carboxylic-acid synthase (EC 2.2.1.9). Genes: menD (CCZ37_08600, A0A223MYL1)
  isochorismate + 2-oxoglutarate + H(+) = 5-enolpyruvoyl-6-hydroxy-2-succinyl-cyclohex-3-ene-1-carboxylate + CO2 [RHEA:25593]
Member: 2-succinyl-6-hydroxy-2,4-cyclohexadiene-1-carboxylate synthase (EC 4.2.99.20). Genes: menH (CCZ37_08595, A0A223MYK4)
  5-enolpyruvoyl-6-hydroxy-2-succinyl-cyclohex-3-ene-1-carboxylate = (1R,6R)-6-hydroxy-2-succinyl-cyclohexa-2,4-diene-1-carboxylate + pyruvate [RHEA:25597]
Member: 1,4-dihydroxy-2-naphthoyl-CoA synthase (EC 4.1.3.36). Genes: menB (CCZ37_08590, A0A223MZ23)
  2-succinylbenzoyl-CoA + H(+) = 1,4-dihydroxy-2-naphthoyl-CoA + H2O [RHEA:26562]
